KEGG_A1_CISTRON-SPLICING_FACTOR_AAR2
Populus trichocarpa, PlantGSEA

A1 cistron-splicing factor AAR2

Genes (1):
- Potri.017G123900
